Regulon: MELO3C013043 targets (part 1 of 4)
Species: Cucumis melo
Database: PlantRegMap
Method: promoter scan with the factor's binding motif, no further support

Genes with the motif in their promoter (6956):
MELO3C017498, MELO3C013587, MELO3C003892, MELO3C008648, MELO3C023810, MELO3C021729, MELO3C008041, MELO3C007299, MELO3C024124, MELO3C025015, MELO3C013050, MELO3C017829, MELO3C016842, MELO3C005747, MELO3C019879, MELO3C027117, MELO3C018382, MELO3C019687, MELO3C013383, MELO3C023071, MELO3C014520, MELO3C013375, MELO3C011030, MELO3C014161, MELO3C019663,
MELO3C025890, MELO3C017693, MELO3C009741, MELO3C004576, MELO3C002215, MELO3C014084, MELO3C026189, MELO3C022022, MELO3C021488, MELO3C017304, MELO3C004256, MELO3C011112, MELO3C008501, MELO3C009197, MELO3C011929, MELO3C015961, MELO3C006946, MELO3C012018, MELO3C009206, MELO3C021961, MELO3C003781, MELO3C013539, MELO3C008174, MELO3C015860, MELO3C026413,
MELO3C002349, MELO3C027087, MELO3C024145, MELO3C019026, MELO3C017880, MELO3C001984, MELO3C010780, MELO3C005862, MELO3C003198, MELO3C026643, MELO3C017189, MELO3C011293, MELO3C026688, MELO3C007523, MELO3C003888, MELO3C018108, MELO3C012705, MELO3C008666, MELO3C003874, MELO3C002299, MELO3C016616, MELO3C005878, MELO3C005288, MELO3C019019, MELO3C016109,
MELO3C024476, MELO3C012426, MELO3C022918, MELO3C013002, MELO3C010399, MELO3C018217, MELO3C012555, MELO3C011409, MELO3C024036, MELO3C020251, MELO3C026376, MELO3C009913, MELO3C002286, MELO3C019174, MELO3C024164, MELO3C012235, MELO3C019370, MELO3C019789, MELO3C012077, MELO3C005971, MELO3C013824, MELO3C003783, MELO3C003260, MELO3C007244, MELO3C014187,
MELO3C016796, MELO3C005705, MELO3C004742, MELO3C011177, MELO3C006647, MELO3C023663, MELO3C006416, MELO3C019252, MELO3C023983, MELO3C003778, MELO3C017360, MELO3C005081, MELO3C007007, MELO3C011485, MELO3C026176, MELO3C010070, MELO3C011283, MELO3C003881, MELO3C012327, MELO3C023804, MELO3C023825, MELO3C011321, MELO3C015386, MELO3C000340, MELO3C023815,
MELO3C007587, MELO3C022356, MELO3C013739, MELO3C023011, MELO3C012127, MELO3C003030, MELO3C012845, MELO3C016449, MELO3C021008, MELO3C024931, MELO3C006205, MELO3C012964, MELO3C023238, MELO3C018036, MELO3C008864, MELO3C003595, MELO3C010779, MELO3C021642, MELO3C007776, MELO3C018676, MELO3C025763, MELO3C008194, MELO3C025919, MELO3C003815, MELO3C019171,
MELO3C008415, MELO3C011182, MELO3C003075, MELO3C006428, MELO3C016665, MELO3C015198, MELO3C022416, MELO3C017846, MELO3C006239, MELO3C013922, MELO3C025213, MELO3C017095, MELO3C008695, MELO3C010272, MELO3C027044, MELO3C012824, MELO3C026398, MELO3C016459, MELO3C002312, MELO3C020069, MELO3C007106, MELO3C010672, MELO3C008581, MELO3C002675, MELO3C023414,
MELO3C004509, MELO3C023532, MELO3C015691, MELO3C015721, MELO3C026696, MELO3C011301, MELO3C007251, MELO3C007656, MELO3C010717, MELO3C017538, MELO3C017770, MELO3C003959, MELO3C011864, MELO3C007976, MELO3C021363, MELO3C008259, MELO3C019994, MELO3C005801, MELO3C009636, MELO3C010459, MELO3C012699, MELO3C010492, MELO3C009162, MELO3C017682, MELO3C022626,
MELO3C014928, MELO3C013018, MELO3C014317, MELO3C010783, MELO3C021194, MELO3C025278, MELO3C004104, MELO3C006769, MELO3C007308, MELO3C017091, MELO3C006317, MELO3C004546, MELO3C008795, MELO3C014269, MELO3C022219, MELO3C001245, MELO3C020311, MELO3C024700, MELO3C005102, MELO3C018017, MELO3C019359, MELO3C015400, MELO3C009444, MELO3C016452, MELO3C013263,
MELO3C010580, MELO3C018211, MELO3C011229, MELO3C025995, MELO3C013222, MELO3C026252, MELO3C011787, MELO3C018039, MELO3C024899, MELO3C022708, MELO3C019617, MELO3C007342, MELO3C011104, MELO3C024456, MELO3C011795, MELO3C010611, MELO3C008996, MELO3C002145, MELO3C012107, MELO3C014431, MELO3C005159, MELO3C025897, MELO3C001924, MELO3C015885, MELO3C009118,
MELO3C010599, MELO3C005530, MELO3C009842, MELO3C025259, MELO3C021195, MELO3C014371, MELO3C008533, MELO3C011771, MELO3C010802, MELO3C021037, MELO3C004932, MELO3C006294, MELO3C018242, MELO3C006343, MELO3C013115, MELO3C019567, MELO3C012100, MELO3C023633, MELO3C019048, MELO3C018920, MELO3C009111, MELO3C006071, MELO3C010851, MELO3C025598, MELO3C015303,
MELO3C019150, MELO3C013336, MELO3C007508, MELO3C006694, MELO3C015594, MELO3C023892, MELO3C023208, MELO3C011044, MELO3C008211, MELO3C024335, MELO3C004672, MELO3C014808, MELO3C026764, MELO3C009512, MELO3C011942, MELO3C010842, MELO3C021475, MELO3C013214, MELO3C003761, MELO3C018078, MELO3C015608, MELO3C010343, MELO3C018820, MELO3C009300, MELO3C005961,
MELO3C006400, MELO3C009345, MELO3C005504, MELO3C018011, MELO3C017389, MELO3C012873, MELO3C002649, MELO3C014283, MELO3C009126, MELO3C009235, MELO3C021281, MELO3C005655, MELO3C019649, MELO3C026613, MELO3C014800, MELO3C009871, MELO3C009979, MELO3C017841, MELO3C015343, MELO3C007882, MELO3C021731, MELO3C017104, MELO3C015832, MELO3C025153, MELO3C012009,
MELO3C023128, MELO3C017588, MELO3C014153, MELO3C026640, MELO3C002024, MELO3C015280, MELO3C002899, MELO3C014758, MELO3C012762, MELO3C005368, MELO3C007664, MELO3C020872, MELO3C016329, MELO3C017023, MELO3C022241, MELO3C015726, MELO3C008924, MELO3C015314, MELO3C024208, MELO3C016101, MELO3C007264, MELO3C024570, MELO3C005325, MELO3C014286, MELO3C017336,
MELO3C021509, MELO3C017311, MELO3C005323, MELO3C015992, MELO3C004869, MELO3C022562, MELO3C010597, MELO3C013251, MELO3C009536, MELO3C013342, MELO3C018157, MELO3C020422, MELO3C022756, MELO3C005109, MELO3C010164, MELO3C012046, MELO3C011608, MELO3C025977, MELO3C016905, MELO3C019801, MELO3C021962, MELO3C013478, MELO3C015082, MELO3C022340, MELO3C006366,
MELO3C018478, MELO3C022069, MELO3C013980, MELO3C009018, MELO3C006784, MELO3C024312, MELO3C004540, MELO3C004503, MELO3C009524, MELO3C008898, MELO3C022923, MELO3C003757, MELO3C008739, MELO3C012860, MELO3C008156, MELO3C015914, MELO3C024494, MELO3C019782, MELO3C013576, MELO3C008033, MELO3C024450, MELO3C024500, MELO3C009603, MELO3C021804, MELO3C024292,
MELO3C014060, MELO3C017171, MELO3C017918, MELO3C014484, MELO3C011968, MELO3C004297, MELO3C021715, MELO3C026292, MELO3C013449, MELO3C010832, MELO3C012262, MELO3C014752, MELO3C012975, MELO3C020408, MELO3C017976, MELO3C017921, MELO3C002379, MELO3C022318, MELO3C021759, MELO3C015011, MELO3C026967, MELO3C004630, MELO3C024950, MELO3C011818, MELO3C011846,
MELO3C023059, MELO3C011685, MELO3C018579, MELO3C013384, MELO3C007347, MELO3C001960, MELO3C002016, MELO3C008106, MELO3C009941, MELO3C010677, MELO3C018507, MELO3C006910, MELO3C017249, MELO3C009532, MELO3C006983, MELO3C024799, MELO3C009481, MELO3C008961, MELO3C011698, MELO3C026553, MELO3C014732, MELO3C018698, MELO3C003316, MELO3C003545, MELO3C026571,
MELO3C003826, MELO3C000048, MELO3C026308, MELO3C026305, MELO3C011550, MELO3C011668, MELO3C023719, MELO3C008247, MELO3C022548, MELO3C008313, MELO3C025024, MELO3C005972, MELO3C015789, MELO3C005481, MELO3C012572, MELO3C006919, MELO3C013029, MELO3C017509, MELO3C009905, MELO3C014965, MELO3C006980, MELO3C024300, MELO3C008314, MELO3C020312, MELO3C019685,
MELO3C018290, MELO3C018448, MELO3C008452, MELO3C020105, MELO3C024461, MELO3C002211, MELO3C013311, MELO3C024560, MELO3C009107, MELO3C002696, MELO3C012509, MELO3C010379, MELO3C004149, MELO3C002021, MELO3C016808, MELO3C026365, MELO3C007374, MELO3C018844, MELO3C019878, MELO3C015237, MELO3C002179, MELO3C026839, MELO3C014278, MELO3C018216, MELO3C011629,
MELO3C009678, MELO3C010270, MELO3C012410, MELO3C006158, MELO3C006670, MELO3C008057, MELO3C013681, MELO3C005403, MELO3C000485, MELO3C013411, MELO3C013615, MELO3C009203, MELO3C009112, MELO3C026800, MELO3C020181, MELO3C026817, MELO3C002524, MELO3C018685, MELO3C024531, MELO3C019877, MELO3C022411, MELO3C026558, MELO3C019678, MELO3C009226, MELO3C014239,
MELO3C021747, MELO3C024448, MELO3C010867, MELO3C013735, MELO3C010565, MELO3C026448, MELO3C011078, MELO3C003320, MELO3C013184, MELO3C009906, MELO3C023399, MELO3C010601, MELO3C011577, MELO3C025695, MELO3C018432, MELO3C007131, MELO3C011143, MELO3C009898, MELO3C025629, MELO3C012883, MELO3C011897, MELO3C024239, MELO3C008127, MELO3C019786, MELO3C015030,
MELO3C007613, MELO3C005307, MELO3C026029, MELO3C020463, MELO3C020224, MELO3C020756, MELO3C014432, MELO3C014241, MELO3C025046, MELO3C007507, MELO3C022701, MELO3C005507, MELO3C013633, MELO3C001938, MELO3C011018, MELO3C007765, MELO3C006615, MELO3C002844, MELO3C014358, MELO3C016869, MELO3C024355, MELO3C007548, MELO3C004499, MELO3C020800, MELO3C003139,
MELO3C018681, MELO3C004662, MELO3C017457, MELO3C015559, MELO3C023561, MELO3C004665, MELO3C002136, MELO3C005018, MELO3C016876, MELO3C009899, MELO3C003192, MELO3C011180, MELO3C024969, MELO3C003489, MELO3C021393, MELO3C026570, MELO3C012060, MELO3C003265, MELO3C013157, MELO3C009833, MELO3C006494, MELO3C023135, MELO3C024432, MELO3C011920, MELO3C012338,
MELO3C021470, MELO3C013995, MELO3C000313, MELO3C022287, MELO3C004853, MELO3C021927, MELO3C023853, MELO3C004728, MELO3C023029, MELO3C019608, MELO3C006693, MELO3C025559, MELO3C012460, MELO3C013757, MELO3C026052, MELO3C008791, MELO3C018407, MELO3C017881, MELO3C009841, MELO3C026187, MELO3C014959, MELO3C019981, MELO3C006085, MELO3C022785, MELO3C025309,
MELO3C021579, MELO3C005600, MELO3C015391, MELO3C018080, MELO3C007870, MELO3C022044, MELO3C012085, MELO3C006047, MELO3C017471, MELO3C003283, MELO3C005872, MELO3C006652, MELO3C013198, MELO3C010045, MELO3C017849, MELO3C008911, MELO3C011047, MELO3C021744, MELO3C011329, MELO3C003997, MELO3C005889, MELO3C012677, MELO3C005777, MELO3C014113, MELO3C000022,
MELO3C003998, MELO3C022429, MELO3C019285, MELO3C025449, MELO3C014507, MELO3C005132, MELO3C020457, MELO3C018973, MELO3C016201, MELO3C020156, MELO3C024936, MELO3C013404, MELO3C022934, MELO3C011662, MELO3C000775, MELO3C014922, MELO3C018962, MELO3C002825, MELO3C002496, MELO3C009934, MELO3C003487, MELO3C024566, MELO3C023741, MELO3C004290, MELO3C024093,
MELO3C004041, MELO3C012621, MELO3C005074, MELO3C008248, MELO3C021333, MELO3C005245, MELO3C016640, MELO3C023385, MELO3C010703, MELO3C021491, MELO3C006889, MELO3C022789, MELO3C007275, MELO3C021484, MELO3C019384, MELO3C014861, MELO3C008548, MELO3C017655, MELO3C026892, MELO3C012595, MELO3C016963, MELO3C010624, MELO3C011840, MELO3C008152, MELO3C007727,
MELO3C008200, MELO3C011546, MELO3C016193, MELO3C007723, MELO3C004107, MELO3C012386, MELO3C013654, MELO3C003848, MELO3C003751, MELO3C005848, MELO3C008582, MELO3C022788, MELO3C006090, MELO3C018415, MELO3C022709, MELO3C014593, MELO3C009187, MELO3C011375, MELO3C022184, MELO3C019040, MELO3C026071, MELO3C023722, MELO3C011853, MELO3C020604, MELO3C012919,
MELO3C005382, MELO3C007906, MELO3C018088, MELO3C025876, MELO3C027208, MELO3C008166, MELO3C004467, MELO3C021880, MELO3C000296, MELO3C016110, MELO3C026826, MELO3C007391, MELO3C005643, MELO3C008664, MELO3C006109, MELO3C026873, MELO3C017047, MELO3C026299, MELO3C011414, MELO3C013379, MELO3C015529, MELO3C014330, MELO3C016697, MELO3C020191, MELO3C009869,
MELO3C025972, MELO3C025901, MELO3C026000, MELO3C009614, MELO3C007880, MELO3C022154, MELO3C018793, MELO3C007854, MELO3C024031, MELO3C024472, MELO3C008055, MELO3C002261, MELO3C026875, MELO3C018089, MELO3C024509, MELO3C007269, MELO3C024620, MELO3C012706, MELO3C016162, MELO3C013883, MELO3C008344, MELO3C005594, MELO3C020032, MELO3C026498, MELO3C010174,
MELO3C015711, MELO3C006524, MELO3C010165, MELO3C019507, MELO3C012246, MELO3C004602, MELO3C022229, MELO3C006489, MELO3C007807, MELO3C026706, MELO3C007949, MELO3C008299, MELO3C019237, MELO3C011024, MELO3C025555, MELO3C015094, MELO3C007618, MELO3C009844, MELO3C025805, MELO3C017458, MELO3C016871, MELO3C010784, MELO3C017943, MELO3C009876, MELO3C009983,
MELO3C022917, MELO3C014329, MELO3C012036, MELO3C010324, MELO3C020450, MELO3C018362, MELO3C007608, MELO3C026664, MELO3C001944, MELO3C008918, MELO3C015403, MELO3C005571, MELO3C005168, MELO3C026757, MELO3C007572, MELO3C013163, MELO3C002322, MELO3C010914, MELO3C015177, MELO3C011623, MELO3C022282, MELO3C016848, MELO3C023675, MELO3C015148, MELO3C004022,
MELO3C009136, MELO3C004867, MELO3C011914, MELO3C015271, MELO3C011344, MELO3C023896, MELO3C012261, MELO3C004871, MELO3C003666, MELO3C004311, MELO3C018264, MELO3C026415, MELO3C003833, MELO3C014878, MELO3C024228, MELO3C012200, MELO3C000426, MELO3C013000, MELO3C009297, MELO3C014686, MELO3C005799, MELO3C020582, MELO3C009624, MELO3C011576, MELO3C003557,
MELO3C024749, MELO3C008140, MELO3C027028, MELO3C025904, MELO3C020008, MELO3C024666, MELO3C008559, MELO3C025541, MELO3C003622, MELO3C023142, MELO3C018558, MELO3C011823, MELO3C018988, MELO3C008811, MELO3C016344, MELO3C011213, MELO3C004527, MELO3C005818, MELO3C013665, MELO3C006814, MELO3C011672, MELO3C018795, MELO3C006952, MELO3C006497, MELO3C011716,
MELO3C008910, MELO3C001941, MELO3C020187, MELO3C003424, MELO3C011901, MELO3C015613, MELO3C001915, MELO3C007579, MELO3C023751, MELO3C027149, MELO3C005582, MELO3C024022, MELO3C024059, MELO3C019056, MELO3C009138, MELO3C025397, MELO3C014898, MELO3C011083, MELO3C011306, MELO3C020055, MELO3C026152, MELO3C023368, MELO3C010200, MELO3C016315, MELO3C016088,
MELO3C019297, MELO3C000521, MELO3C014926, MELO3C015041, MELO3C005237, MELO3C011305, MELO3C000119, MELO3C023508, MELO3C015790, MELO3C013850, MELO3C006313, MELO3C022586, MELO3C017897, MELO3C021262, MELO3C006044, MELO3C009756, MELO3C007924, MELO3C013225, MELO3C003055, MELO3C010698, MELO3C002383, MELO3C021403, MELO3C000279, MELO3C012645, MELO3C022647,
MELO3C021838, MELO3C009499, MELO3C005178, MELO3C005053, MELO3C024441, MELO3C021806, MELO3C024254, MELO3C023303, MELO3C014463, MELO3C005976, MELO3C002863, MELO3C001988, MELO3C015567, MELO3C023133, MELO3C014159, MELO3C024256, MELO3C022027, MELO3C011722, MELO3C015160, MELO3C014960, MELO3C007450, MELO3C004812, MELO3C004931, MELO3C010843, MELO3C023127,
MELO3C020543, MELO3C008265, MELO3C013139, MELO3C006419, MELO3C017809, MELO3C007524, MELO3C022127, MELO3C020602, MELO3C006808, MELO3C015169, MELO3C002806, MELO3C013436, MELO3C025289, MELO3C005348, MELO3C016995, MELO3C014319, MELO3C007509, MELO3C001589, MELO3C018964, MELO3C026573, MELO3C016486, MELO3C012659, MELO3C021138, MELO3C022271, MELO3C014825,
MELO3C012362, MELO3C022532, MELO3C019818, MELO3C012541, MELO3C010919, MELO3C003651, MELO3C023781, MELO3C006511, MELO3C006557, MELO3C006865, MELO3C025475, MELO3C023590, MELO3C007582, MELO3C002307, MELO3C025051, MELO3C006308, MELO3C011080, MELO3C004530, MELO3C012311, MELO3C018232, MELO3C025348, MELO3C021505, MELO3C019267, MELO3C006698, MELO3C020138,
MELO3C025647, MELO3C023456, MELO3C025808, MELO3C015915, MELO3C009541, MELO3C018238, MELO3C022755, MELO3C007193, MELO3C022533, MELO3C009303, MELO3C006595, MELO3C009212, MELO3C011117, MELO3C016942, MELO3C002662, MELO3C020803, MELO3C003409, MELO3C006430, MELO3C005540, MELO3C010760, MELO3C014733, MELO3C023619, MELO3C007819, MELO3C004528, MELO3C020036,
MELO3C007186, MELO3C019962, MELO3C022315, MELO3C018173, MELO3C004900, MELO3C003284, MELO3C014726, MELO3C027329, MELO3C009661, MELO3C002884, MELO3C024683, MELO3C017597, MELO3C025099, MELO3C002843, MELO3C006762, MELO3C015896, MELO3C002262, MELO3C006568, MELO3C013997, MELO3C027104, MELO3C025704, MELO3C002591, MELO3C005674, MELO3C021344, MELO3C022778,
MELO3C010592, MELO3C005886, MELO3C012464, MELO3C025737, MELO3C016231, MELO3C025405, MELO3C025634, MELO3C020174, MELO3C011387, MELO3C013077, MELO3C004892, MELO3C020392, MELO3C002493, MELO3C017762, MELO3C017542, MELO3C019610, MELO3C016069, MELO3C011066, MELO3C022537, MELO3C009821, MELO3C022833, MELO3C014247, MELO3C015753, MELO3C026629, MELO3C025884,
MELO3C004536, MELO3C022251, MELO3C017005, MELO3C016042, MELO3C015543, MELO3C005308, MELO3C021528, MELO3C003649, MELO3C004700, MELO3C009665, MELO3C006118, MELO3C023313, MELO3C020356, MELO3C022719, MELO3C013974, MELO3C002476, MELO3C006198, MELO3C022376, MELO3C022019, MELO3C019444, MELO3C012593, MELO3C006222, MELO3C024352, MELO3C027278, MELO3C004844,
MELO3C010235, MELO3C010915, MELO3C023369, MELO3C024986, MELO3C004862, MELO3C025250, MELO3C007339, MELO3C014662, MELO3C006678, MELO3C022997, MELO3C011438, MELO3C016336, MELO3C002553, MELO3C022389, MELO3C007235, MELO3C018584, MELO3C020672, MELO3C018816, MELO3C004758, MELO3C003402, MELO3C006584, MELO3C020540, MELO3C021463, MELO3C010430, MELO3C017222,
MELO3C007010, MELO3C010068, MELO3C021200, MELO3C014969, MELO3C012465, MELO3C009304, MELO3C008919, MELO3C015311, MELO3C006713, MELO3C016364, MELO3C018390, MELO3C010729, MELO3C022777, MELO3C006534, MELO3C013998, MELO3C005364, MELO3C013470, MELO3C015067, MELO3C012571, MELO3C020936, MELO3C023436, MELO3C000920, MELO3C004366, MELO3C013741, MELO3C025643,
MELO3C005472, MELO3C018392, MELO3C009192, MELO3C022903, MELO3C025909, MELO3C010782, MELO3C007296, MELO3C011134, MELO3C027244, MELO3C003616, MELO3C012022, MELO3C023249, MELO3C010676, MELO3C014546, MELO3C004099, MELO3C012376, MELO3C010034, MELO3C017167, MELO3C010269, MELO3C023009, MELO3C015210, MELO3C000157, MELO3C009296, MELO3C007482, MELO3C025966,
MELO3C009477, MELO3C025811, MELO3C021427, MELO3C007628, MELO3C016536, MELO3C010818, MELO3C004673, MELO3C004506, MELO3C027134, MELO3C006291, MELO3C015574, MELO3C019671, MELO3C002681, MELO3C012525, MELO3C005346, MELO3C018803, MELO3C023322, MELO3C015196, MELO3C005696, MELO3C018551, MELO3C003374, MELO3C017547, MELO3C022746, MELO3C022049, MELO3C004229,
MELO3C025069, MELO3C003171, MELO3C010810, MELO3C014210, MELO3C023401, MELO3C006048, MELO3C019109, MELO3C008064, MELO3C002094, MELO3C015549, MELO3C003696, MELO3C024302, MELO3C016037, MELO3C020814, MELO3C018863, MELO3C010538, MELO3C005103, MELO3C022602, MELO3C005791, MELO3C016360, MELO3C002876, MELO3C011152, MELO3C007561, MELO3C015545, MELO3C019595,
MELO3C022685, MELO3C024938, MELO3C002207, MELO3C020376, MELO3C010569, MELO3C016407, MELO3C025139, MELO3C008850, MELO3C023934, MELO3C023938, MELO3C005618, MELO3C026740, MELO3C002416, MELO3C024903, MELO3C015546, MELO3C014880, MELO3C008540, MELO3C001361, MELO3C005411, MELO3C018638, MELO3C013323, MELO3C013218, MELO3C026531, MELO3C011591, MELO3C003559,
MELO3C027042, MELO3C002822, MELO3C006662, MELO3C025701, MELO3C021295, MELO3C014872, MELO3C014566, MELO3C009464, MELO3C011520, MELO3C006706, MELO3C026614, MELO3C006116, MELO3C014212, MELO3C022452, MELO3C002342, MELO3C018233, MELO3C005588, MELO3C023264, MELO3C006157, MELO3C016607, MELO3C006631, MELO3C026724, MELO3C020650, MELO3C007475, MELO3C005681,
MELO3C003307, MELO3C010349, MELO3C015267, MELO3C008079, MELO3C011093, MELO3C019400, MELO3C014937, MELO3C002963, MELO3C010631, MELO3C005734, MELO3C025677, MELO3C006127, MELO3C014838, MELO3C007495, MELO3C005503, MELO3C015710, MELO3C024350, MELO3C014078, MELO3C014518, MELO3C012875, MELO3C013205, MELO3C024691, MELO3C004349, MELO3C016585, MELO3C021350,
MELO3C019882, MELO3C003985, MELO3C022841, MELO3C017767, MELO3C024724, MELO3C021233, MELO3C026932, MELO3C018461, MELO3C009681, MELO3C007785, MELO3C008009, MELO3C019509, MELO3C026068, MELO3C025633, MELO3C015781, MELO3C021511, MELO3C014392, MELO3C021789, MELO3C005063, MELO3C010006, MELO3C005938, MELO3C011158, MELO3C010790, MELO3C002356, MELO3C024425,
MELO3C012978, MELO3C017482, MELO3C018577, MELO3C002928, MELO3C008920, MELO3C010474, MELO3C002555, MELO3C009140, MELO3C022544, MELO3C005463, MELO3C005754, MELO3C013667, MELO3C025543, MELO3C015833, MELO3C008569, MELO3C004976, MELO3C015601, MELO3C008938, MELO3C019426, MELO3C019621, MELO3C005992, MELO3C024045, MELO3C017342, MELO3C013480, MELO3C003305,
MELO3C006626, MELO3C025497, MELO3C007649, MELO3C025366, MELO3C022278, MELO3C025674, MELO3C021461, MELO3C003546, MELO3C023814, MELO3C002657, MELO3C012455, MELO3C023539, MELO3C008384, MELO3C015035, MELO3C022601, MELO3C016229, MELO3C009258, MELO3C007855, MELO3C009562, MELO3C003974, MELO3C023587, MELO3C012408, MELO3C020393, MELO3C003478, MELO3C017176,
MELO3C006105, MELO3C024042, MELO3C002387, MELO3C014505, MELO3C006408, MELO3C024392, MELO3C014085, MELO3C010004, MELO3C019073, MELO3C002585, MELO3C021219, MELO3C012478, MELO3C002629, MELO3C012419, MELO3C013374, MELO3C006852, MELO3C021319, MELO3C000559, MELO3C021982, MELO3C022699, MELO3C022985, MELO3C023571, MELO3C008993, MELO3C015558, MELO3C025990,
MELO3C010120, MELO3C006882, MELO3C010638, MELO3C023335, MELO3C011372, MELO3C002618, MELO3C005007, MELO3C003704, MELO3C022051, MELO3C014929, MELO3C005652, MELO3C008654, MELO3C026569, MELO3C019807, MELO3C024488, MELO3C018528, MELO3C020358, MELO3C027171, MELO3C021690, MELO3C026276, MELO3C024283, MELO3C003492, MELO3C022254, MELO3C017920, MELO3C023632,
MELO3C020630, MELO3C026582, MELO3C017745, MELO3C007373, MELO3C016733, MELO3C007196, MELO3C025148, MELO3C006495, MELO3C010859, MELO3C010129, MELO3C012091, MELO3C015106, MELO3C022848, MELO3C019565, MELO3C020498, MELO3C008157, MELO3C004373, MELO3C009101, MELO3C007680, MELO3C014129, MELO3C016864, MELO3C024343, MELO3C014557, MELO3C026185, MELO3C003174,
MELO3C005096, MELO3C018132, MELO3C010695, MELO3C006840, MELO3C017970, MELO3C016785, MELO3C007030, MELO3C012226, MELO3C012527, MELO3C020681, MELO3C024234, MELO3C003856, MELO3C017437, MELO3C006867, MELO3C024009, MELO3C011956, MELO3C018552, MELO3C026459, MELO3C025770, MELO3C013964, MELO3C009059, MELO3C021355, MELO3C018559, MELO3C015964, MELO3C021446,
MELO3C008813, MELO3C019979, MELO3C013989, MELO3C004163, MELO3C022811, MELO3C015513, MELO3C003702, MELO3C008789, MELO3C024403, MELO3C025372, MELO3C004967, MELO3C013140, MELO3C013888, MELO3C025834, MELO3C003951, MELO3C016473, MELO3C005030, MELO3C004001, MELO3C022108, MELO3C026783, MELO3C018866, MELO3C010187, MELO3C023744, MELO3C007205, MELO3C004324,
MELO3C016323, MELO3C023180, MELO3C012564, MELO3C022255, MELO3C004003, MELO3C002275, MELO3C012373, MELO3C023473, MELO3C013408, MELO3C006853, MELO3C024367, MELO3C022527, MELO3C005520, MELO3C015122, MELO3C021084, MELO3C010997, MELO3C010710, MELO3C005098, MELO3C002115, MELO3C002274, MELO3C017061, MELO3C012281, MELO3C027137, MELO3C022331, MELO3C010621,
MELO3C020775, MELO3C005966, MELO3C018564, MELO3C025013, MELO3C017452, MELO3C024173, MELO3C018143, MELO3C013055, MELO3C025445, MELO3C009719, MELO3C004538, MELO3C017941, MELO3C008658, MELO3C014490, MELO3C004631, MELO3C024787, MELO3C015643, MELO3C008635, MELO3C002717, MELO3C014558, MELO3C010301, MELO3C026281, MELO3C014116, MELO3C015576, MELO3C003577,
MELO3C004444, MELO3C010286, MELO3C018223, MELO3C020081, MELO3C011048, MELO3C026088, MELO3C002280, MELO3C003442, MELO3C026267, MELO3C003095, MELO3C003811, MELO3C017115, MELO3C025772, MELO3C013344, MELO3C004560, MELO3C016434, MELO3C025410, MELO3C014254, MELO3C013396, MELO3C009731, MELO3C024945, MELO3C008367, MELO3C023131, MELO3C007305, MELO3C013020,
MELO3C008005, MELO3C011198, MELO3C011765, MELO3C019176, MELO3C017252, MELO3C008870, MELO3C003918, MELO3C002272, MELO3C022329, MELO3C006856, MELO3C010941, MELO3C015746, MELO3C007132, MELO3C006963, MELO3C007341, MELO3C005908, MELO3C007138, MELO3C020064, MELO3C019058, MELO3C005949, MELO3C009591, MELO3C014242, MELO3C008798, MELO3C008124, MELO3C023051,
MELO3C017314, MELO3C008207, MELO3C011767, MELO3C021970, MELO3C005942, MELO3C012242, MELO3C009795, MELO3C008417, MELO3C025768, MELO3C019779, MELO3C016123, MELO3C000032, MELO3C015938, MELO3C003764, MELO3C017240, MELO3C016369, MELO3C013009, MELO3C014948, MELO3C019770, MELO3C013983, MELO3C011023, MELO3C005905, MELO3C023514, MELO3C025408, MELO3C024971,
MELO3C017434, MELO3C024841, MELO3C016923, MELO3C014100, MELO3C025660, MELO3C008285, MELO3C009251, MELO3C004216, MELO3C006240, MELO3C010030, MELO3C012915, MELO3C007211, MELO3C019340, MELO3C004069, MELO3C015409, MELO3C007565, MELO3C010369, MELO3C012113, MELO3C006702, MELO3C014828, MELO3C011915, MELO3C002083, MELO3C008398, MELO3C013981, MELO3C022739,
MELO3C013025, MELO3C020838, MELO3C012634, MELO3C000201, MELO3C005143, MELO3C007817, MELO3C005134, MELO3C000290, MELO3C004500, MELO3C017099, MELO3C016205, MELO3C019519, MELO3C010330, MELO3C008756, MELO3C013466, MELO3C019447, MELO3C018873, MELO3C026206, MELO3C001004, MELO3C021125, MELO3C005341, MELO3C003222, MELO3C014010, MELO3C017590, MELO3C000871,
MELO3C018297, MELO3C006110, MELO3C020499, MELO3C013287, MELO3C023358, MELO3C011732, MELO3C021043, MELO3C006053, MELO3C002218, MELO3C002213, MELO3C009468, MELO3C004904, MELO3C012299, MELO3C025779, MELO3C010407, MELO3C003799, MELO3C015730, MELO3C026548, MELO3C009638, MELO3C011183, MELO3C007063, MELO3C016820, MELO3C013907, MELO3C014144, MELO3C010712,
MELO3C023615, MELO3C016163, MELO3C011267, MELO3C013033, MELO3C003659, MELO3C025095, MELO3C018542, MELO3C018687, MELO3C008560, MELO3C014900, MELO3C008876, MELO3C017219, MELO3C025131, MELO3C003023, MELO3C020524, MELO3C019967, MELO3C007576, MELO3C019739, MELO3C014772, MELO3C017307, MELO3C018314, MELO3C009205, MELO3C005099, MELO3C002870, MELO3C012050,
MELO3C022382, MELO3C008335, MELO3C018812, MELO3C003248, MELO3C008105, MELO3C014495, MELO3C019102, MELO3C024769, MELO3C024673, MELO3C014058, MELO3C010239, MELO3C000210, MELO3C006672, MELO3C005954, MELO3C010367, MELO3C021976, MELO3C022765, MELO3C013677, MELO3C026169, MELO3C021590, MELO3C006457, MELO3C011909, MELO3C019895, MELO3C010996, MELO3C020843
